# Protein export - Enterobacter pseudoroggenkampii
KEGG pathway epu03060
Organism: Enterobacter pseudoroggenkampii (Prokaryotes > Bacteria > Enterobacteria > Enterobacter)
Projected from a reference pathway through KEGG orthologs, so not all of it need apply to this organism.
Class: Genetic Information Processing > Folding, sorting and degradation

[Genes]
- secY (QVH39_21135): preprotein translocase subunit SecY [K03076]
- secE (QVH39_01015): preprotein translocase subunit SecE [K03073]
- secG (QVH39_20510): preprotein translocase subunit SecG [K03075]
- secD (QVH39_04720): protein translocase subunit SecD [K03072]
- secF (QVH39_04725): protein translocase subunit SecF [K03074]
- yajC (QVH39_04715): preprotein translocase subunit YajC [K03210]
- yidC (QVH39_23180): membrane protein insertase YidC [K03217]
- secA (QVH39_03600): preprotein translocase subunit SecA [K03070; EC 7.4.2.8]
- secB (QVH39_00615): protein-export chaperone SecB [K03071]
- secM (QVH39_03595): secA translation cis-regulator SecM [K13301]
- ffh (QVH39_17710): signal recognition particle protein [K03106; EC 3.6.5.4]
- ftsY (QVH39_01340): signal recognition particle-docking protein FtsY [K03110]
- tatA (QVH39_22165): Sec-independent protein translocase subunit TatA [K03116]
- tatB (QVH39_22160): Sec-independent protein translocase protein TatB [K03117]
- tatC (QVH39_22155): Sec-independent protein translocase subunit TatC [K03118]
- tatE (QVH39_06000): twin-arginine translocase subunit TatE [K03425]
- lepB (QVH39_17495): signal peptidase I [K03100; EC 3.4.21.89]
- lspA (QVH39_03310): signal peptidase II [K03101; EC 3.4.23.36]
